Organism: Triticum dicoccoides
Source: MapMan bin assignment (PLAZA 5.0)

Genes assigned to this bin (2):
- LOC119318319 (serine/threonine-protein kinase VPS15-like)
- LOC119323458 (serine/threonine-protein kinase VPS15-like)

MapMan bin: Protein modification > phosphorylation > protein kinase (VPS15)
Identifier: 18.4.18
Parent bin: Protein modification > phosphorylation
